Organism: Candidatus Nitrosacidicoccus tergens. Proteins placed by automatic annotation (unreviewed entries).

Member: glucose-6-phosphate isomerase (EC 5.3.1.9). Genes: pgi (NSCAC_1119, A0A7G1QAY8)
  alpha-D-glucose 6-phosphate = beta-D-fructose 6-phosphate [RHEA:11816]
Member: triose-phosphate isomerase (EC 5.3.1.1). Genes: tpiA (NSCAC_0233, A0A7G1Q7J8)
  D-glyceraldehyde 3-phosphate = dihydroxyacetone phosphate [RHEA:18585]

Pathway: gluconeogenesis (carbohydrate biosynthesis) in Candidatus Nitrosacidicoccus tergens.
